Other Amino Acid Metabolism in Mycobacterium longobardum DSM 45394
Subsystem of EMBL GEMs Mycobacterium longobardum DSM 45394, a genome-scale metabolic model of Mycobacterium longobardum DSM 45394. It holds 4 reactions and 2 genes.
The model file names no subsystems; reactions are grouped by the subsystem or pathway that their identifiers have in BiGG, VMH, KEGG or MetaCyc, so a group may be only a fragment of its pathway.

reaction | equation | compartment | EC | gene rule | PMID
AMID4: Amidase | H2O + Acetamide → Acetate + Ammonium | cytosol | 3.5.1.4 | WP_085263558.1 | -
CHOLD: Choline dehydrogenase | Choline + Nicotinamide adenine dinucleotide → Betaine aldehyde + H+ + Nicotinamide adenine dinucleotide - reduced | cytosol | 1.1.1.1 | WP_085266391.1 | -
GTMLT: G glutamyltransferase | L-Alanine + Reduced glutathione → Cys-Gly + 5 L Glutamyl L alanine | cytosol | 2.3.2.2 | - | -
NH4OHDs: NH4OH dissociation | H+ + Ammonium hydroxide ⇌ H2O + Ammonium | cytosol | - | - | -

Genes: WP_085263558.1, WP_085266391.1